EMBL GEMs Carnobacterium divergens DSM 20623 66: genome-scale metabolic model of Carnobacterium divergens DSM 20623 66
Built automatically with CarveMe from the RefSeq genome (Machado et al. 2018, PMID 30192979).

The model has 1114 reactions, 829 metabolites and 527 genes. Metabolites by compartment: cytosol 606, extracellular space 143, periplasm 80.
The model file names no subsystems; reactions are grouped by the subsystem or pathway that their identifiers have in BiGG, VMH, KEGG or MetaCyc, so a group may be only a fragment of its pathway.

Subsystems (reactions, genes):
- Exchange and demand reactions: 142, 0
- Cell Envelope Biosynthesis: 102, 28
- Transport: 91, 104
- Nucleotide Salvage Pathway: 84, 47
- Cofactor and Prosthetic Group Biosynthesis: 76, 56
- Glycerophospholipid metabolism: 73, 12
- Alternate Carbon Metabolism: 60, 48
- Transport, Inner Membrane: 47, 30
- Transport, Outer Membrane Porin: 30, 1
- Transport, extracellular: 29, 19
- Inorganic Ion Transport and Metabolism: 21, 10
- Purine and Pyrimidine Biosynthesis: 19, 18
- Methionine Metabolism: 19, 7
- Glycolysis / Gluconeogenesis: 18, 25
- Valine, leucine, and isoleucine metabolism: 16, 8
- Threonine and Lysine Metabolism: 14, 17
- Reactions with no subsystem: 14, 12
- Tyrosine, Tryptophan, and Phenylalanine Metabolism: 13, 13
- Nucleotides and nucleic acids: 12, 7
- Cysteine Metabolism: 11, 8
- Carbohydrates and related molecules: 10, 8
- Pyruvate metabolism: 9, 9
- Amino acids and related molecules: 9, 6
- Oxidative Phosphorylation: 9, 7
- Membrane Metabolism: 9, 0
- Membrane Lipid Metabolism: 8, 5
- Folate Metabolism: 8, 5
- Glycine and Serine Metabolism: 8, 8
- Pentose phosphate pathway: 8, 8
- Arginine and proline metabolism: 7, 5
- Aromatic Compounds Degradation, B Ketoadipate pathway: 6, 2
- Alanine and Aspartate Metabolism: 6, 9
- Methylglyoxal Metabolism: 6, 7
- Sterol Biosynthesis: 6, 3
- Butanoate metabolism: 5, 3
- Nitrogen metabolism: 5, 3
- Nucleotide Metabolism: 4, 3
- Amino Acid Metabolism: 4, 2
- Pyrimidine metabolism: 4, 4
- Fatty Acid Metabolism: 4, 0
- Purine metabolism: 3, 2
- Starch and sucrose metabolism: 3, 4
- Folate biosynthesis: 3, 0
- Citric Acid Cycle: 3, 1
- Glutamate metabolism: 3, 3
- Transport, Outer Membrane: 3, 1
- Vitamins and Cofactor Biosynthesis: 3, 1
- 1 2 Propanediol Catabolism: 2, 1
- Galactose metabolism: 2, 1
- Glycerolipid metabolism: 2, 3
- Histidine metabolism: 2, 2
- Glycine, serine and threonine metabolism: 2, 0
- Other Amino Acid Metabolism: 2, 2
- Membrane bioenergetics: 2, 4
- Polyprenyl Metabolism: 2, 1
- Glyoxylate Metabolism: 2, 1
- Central Metabolism: 2, 2
- ATP-driven transport: 2, 6
- Biomass and maintenance functions: 2, 3
- TCA cycle: 2, 2
- Gluconeogenesis: 2, 0
- Pentose and glucuronate interconversions: 2, 2
- Glycogen and sucrose metabolism: 2, 0
- Glycine, serine, alanine, and threonine metabolism: 2, 1
- Ubiquinone and other terpenoid-quinone biosynthesis: 1, 1
- Benzoate degradation: 1, 1
- Carbohydrate Metabolism: 1, 1
- Vitamins & Cofactor Biosynthesis: 1, 1
- Pyruvate Met: 1, 1
- Nucleotides: 1, 1
- Purine metabolism (De novo): 1, 2
- Stickland Reaction: 1, 1
- beta-Alanine metabolism: 1, 0
- ARG transport: 1, 1
- Cellulose Metabolism: 1, 0
- Valine, leucine and isoleucine degradation: 1, 0
- Fatty acid synthesis: 1, 0
- Fructose and mannose metabolism: 1, 1
- Energy Metabolism: 1, 0
- One carbon pool by folate: 1, 0
- Putative Transporters: 1, 1
- Glyoxylate and dicarboxylate metabolism: 1, 1
- Calvin cycle/Pentose phosphate pathway: 1, 1
- Glutathione metabolism: 1, 2
- Lipids: 1, 0
- Inositol Metabolism: 1, 1
- Sulfur metabolism: 1, 0
- Nicotinate and nicotinamide metabolism: 1, 1
- Nitrite metabolism: 1, 1
- NAD Metabolism: 1, 2
- Anaplerotic Reactions: 1, 2
- Propanoate metabolism: 1, 0
- Pyridoxine Metabolism: 1, 0
- Raffinose Metabolism: 1, 1
- Oxidoreduction of electron transfer metabolites: 1, 0
- Phosphate and sulfur: 1, 1
- Aminosugar metabolism: 1, 1

Biomass reaction Biomass reaction: 0.000215957 10-Formyltetrahydrofolate + 0.497466 L-Alanine + 0.000215957 S-Adenosyl-L-methionine + 0.286451 L-Arginine + 0.233442 L-Asparagine + 0.233442 L-Aspartate + 52.4155 ATP + 0.00504062 Calcium + 0.00504062 Chloride + 0.000557809 Coenzyme A + 9.68419e-05 Co2+ + 0.129292 CTP + 0.000686609 Cu2+ + 0.0886878 L-Cysteine + 0.0253397 DATP + 0.0261638 DCTP + 0.0261638 DGTP + 0.0253397 DTTP + 0.000215957 Flavin adenine dinucleotide oxidized + 0.00650293 Fe2+ + 0.00756142 Fe3+ + 0.254849 L-Glutamine + 0.254849 L-Glutamate + 0.59329 Glycine + 0.208303 GTP + 47.0666 H2O + 0.0917461 L-Histidine + 0.281354 L-Isoleucine + 0.189029 Potassium + 0.436303 L-Leucine + 0.332324 L-Lysine + 0.148832 L-Methionine + 0.00840103 Magnesium + 0.000215957 5,10-Methylenetetrahydrofolate + 0.000669178 Mn2+ + 9.68419e-05 Menaquinol 8 + 0.00177318 Nicotinamide adenine dinucleotide + 0.000432883 Nicotinamide adenine dinucleotide phosphate + 0.179414 L-Phenylalanine + 0.214074 L-Proline + 0.000215957 Pyridoxal 5'-phosphate + 0.000215957 Riboflavin + 0.208977 L-Serine + 0.004201 Sulfate + 0.000215957 5,6,7,8-Tetrahydrofolate + 0.000215957 Thiamine diphosphate + 0.245675 L-Threonine + 0.0550478 L-Tryptophan + 0.133541 L-Tyrosine + 0.0968419 Undecaprenyl-diphospho-N-acetylmuramoyl-(N-acetylglucosamine)-L-ala-D-glu-meso-2,6-diaminopimeloyl-D-ala-D-ala + 0.139553 UTP + 0.409798 L-Valine + 0.000330231 Zinc => 52.2462 ADP + 52.2462 H+ + 52.242 Phosphate + 0.749462 Diphosphate